L-histidine biosynthesis in Micrococcus luteus NCTC 2665

Class: Amino-acid biosynthesis. Proteins placed by automatic annotation (unreviewed entries).

Sub-pathway: L-histidine from 5-phospho-alpha-D-ribose 1-diphosphate
Step 4 of 9: 1-(5-phosphoribosyl)-5-[(5-phosphoribosylamino)methylideneamino]imidazole-4-carboxamide isomerase (EC 5.3.1.16). Genes: hisA (Mlut_07390, C5C9W9)
  1-(5-phospho-beta-D-ribosyl)-5-[(5-phospho-beta-D-ribosylamino)methylideneamino]imidazole-4-carboxamide = 5-[(5-phospho-1-deoxy-D-ribulos-1-ylimino)methylamino]-1-(5-phospho-beta-D-ribosyl)imidazole-4-carboxamide [RHEA:15469]
Step 5 of 9: imidazole glycerol-phosphate synthase (EC 4.3.2.10); glutaminase (EC 3.5.1.2). Genes: hisH (Mlut_07370, C5C9W7)
  5-[(5-phospho-1-deoxy-D-ribulos-1-ylimino)methylamino]-1-(5-phospho-beta-D-ribosyl)imidazole-4-carboxamide + L-glutamine = D-erythro-1-(imidazol-4-yl)glycerol 3-phosphate + 5-amino-1-(5-phospho-beta-D-ribosyl)imidazole-4-carboxamide + L-glutamate + H(+) [RHEA:24793]
  L-glutamine + H2O = L-glutamate + NH4(+) [RHEA:15889]
Step 6 of 9: imidazoleglycerol-phosphate dehydratase (EC 4.2.1.19). Genes: hisB (Mlut_07360, C5C9W6)
  D-erythro-1-(imidazol-4-yl)glycerol 3-phosphate = 3-(imidazol-4-yl)-2-oxopropyl phosphate + H2O [RHEA:11040]
Step 7 of 9: histidinol-phosphate transaminase (EC 2.6.1.9). Genes: hisC (Mlut_07350, C5C9W5)
  L-histidinol phosphate + 2-oxoglutarate = 3-(imidazol-4-yl)-2-oxopropyl phosphate + L-glutamate [RHEA:23744]
Step 8 of 9: histidinol-phosphatase (EC 3.1.3.15). Genes: Mlut_07670 (C5C9Z6)
  L-histidinol phosphate + H2O = L-histidinol + phosphate [RHEA:14465]
Step 9 of 9: histidinol dehydrogenase (EC 1.1.1.23). Genes: hisD (Mlut_19310, C5C6S4)
  L-histidinol + 2 NAD(+) + H2O = L-histidine + 2 NADH + 3 H(+) [RHEA:20641]
